Isopentenyl diphosphate biosynthesis via DXP pathway in Chimaeribacter californicus

Class: Isoprenoid biosynthesis. Proteins placed by automatic annotation (unreviewed entries).

Sub-pathway: isopentenyl diphosphate from 1-deoxy-D-xylulose 5-phosphate
Step 1 of 6: 1-deoxy-D-xylulose-5-phosphate reductoisomerase (EC 1.1.1.267). Genes: dxr (CYR55_18045, A0A2N5DYW2)
  2-C-methyl-D-erythritol 4-phosphate + NADP(+) = 1-deoxy-D-xylulose 5-phosphate + NADPH + H(+) [RHEA:13717]
Step 2 of 6: 2-C-methyl-D-erythritol 4-phosphate cytidylyltransferase (EC 2.7.7.60). Genes: ispD (CYR55_03300, A0A2N5EEJ3)
  2-C-methyl-D-erythritol 4-phosphate + CTP + H(+) = 4-CDP-2-C-methyl-D-erythritol + diphosphate [RHEA:13429]
Step 3 of 6: 4-(cytidine 5'-diphospho)-2-C-methyl-D-erythritol kinase (EC 2.7.1.148). Genes: ispE (CYR55_10645, A0A2N5E7C7)
  4-CDP-2-C-methyl-D-erythritol + ATP = 4-CDP-2-C-methyl-D-erythritol 2-phosphate + ADP + H(+) [RHEA:18437]
Step 4 of 6: 2-C-methyl-D-erythritol 2,4-cyclodiphosphate synthase (EC 4.6.1.12). Genes: ispF (CYR55_03295, A0A2N5EFC3)
  4-CDP-2-C-methyl-D-erythritol 2-phosphate = 2-C-methyl-D-erythritol 2,4-cyclic diphosphate + CMP [RHEA:23864]
Step 5 of 6: (E)-4-hydroxy-3-methylbut-2-enyl-diphosphate synthase (flavodoxin) (EC 1.17.7.3). Genes: ispG (CYR55_11330, A0A2N5E640)
  (2E)-4-hydroxy-3-methylbut-2-enyl diphosphate + oxidized [flavodoxin] + H2O + 2 H(+) = 2-C-methyl-D-erythritol 2,4-cyclic diphosphate + reduced [flavodoxin] [RHEA:43604]
Step 6 of 6: 4-hydroxy-3-methylbut-2-enyl diphosphate reductase (EC 1.17.7.4). Genes: ispH (CYR55_04050, A0A2N5EEY3)
  dimethylallyl diphosphate + 2 oxidized [2Fe-2S]-[ferredoxin] + H2O = (2E)-4-hydroxy-3-methylbut-2-enyl diphosphate + 2 reduced [2Fe-2S]-[ferredoxin] + 2 H(+) [RHEA:24825]
  isopentenyl diphosphate + 2 oxidized [2Fe-2S]-[ferredoxin] + H2O = (2E)-4-hydroxy-3-methylbut-2-enyl diphosphate + 2 reduced [2Fe-2S]-[ferredoxin] + 2 H(+) [RHEA:24488]
